Lipoprotein biosynthesis (signal peptide cleavage) in Rothia amarae

Class: Protein modification. Proteins placed by automatic annotation (unreviewed entries).

Other members. Genes: lspA (IDM48_07165, A0A7H2BHQ2)
